Fatty acid beta-oxidation in Allocatelliglobosispora scoriae

Class: Lipid metabolism. Proteins placed by automatic annotation (unreviewed entries).

Member: 3-hydroxyacyl-CoA dehydrogenase (EC 1.1.1.35). Genes: F4553_005859 (A0A841BXN8)
  a (3S)-3-hydroxyacyl-CoA + NAD(+) = a 3-oxoacyl-CoA + NADH + H(+) [RHEA:22432]
